Organism: Rattus rattus
Source: Rat Genome Database Pathway Ontology annotations
Evidence codes: ISO sequence orthology

Genes annotated directly (16):
- Blm (BLM RecQ like helicase): ISO PMID:20690856
- Brca1 (BRCA1 DNA repair associated): ISO PMID:16498454
- Brca2 (BRCA2 DNA repair associated): ISO PMID:20690856
- Dna2 (DNA replication helicase/nuclease 2): ISO PMID:20690856
- Exo1 (exonuclease 1): ISO PMID:20690856
- Mre11 (MRE11 double strand break repair nuclease): ISO PMID:16498454
- Nbn (nibrin): ISO PMID:20690856
- Rad50 (RAD50 double strand break repair protein): ISO PMID:16498454
- Rad51 (RAD51 recombinase): ISO PMID:20690856
- Rad51b (RAD51 paralog B): ISO PMID:20690856
- Rad51c (RAD51 paralog C): ISO PMID:20690856
- Rad51d (RAD51 paralog D): ISO PMID:20690856
- Rad54b (RAD54 homolog B): ISO PMID:20690856
- Rbbp8 (RB binding protein 8, endonuclease): ISO PMID:24326623
- Xrcc2 (X-ray repair cross complementing 2): ISO PMID:20690856
- Xrcc3 (X-ray repair cross complementing 3): ISO PMID:20690856

Pathway: homologous recombination pathway of double-strand break repair
A specific pathway for repair of double-strand breaks. It is involved in repair of breaks induced by damaging agents or generated during meiotic recombination.
Identifier: PW:0000202
Synonyms: HR pathway of double-strand break repair
Parent terms: is a double-strand DNA repair pathway
